One subsystem of EMBL GEMs Cellulophaga baltica 18, a genome-scale metabolic model of Cellulophaga baltica 18: 6 reactions and 9 genes.
The model file names no subsystems; reactions are grouped by the subsystem or pathway that their identifiers have in BiGG, VMH, KEGG or MetaCyc, so a group may be only a fragment of its pathway.

1. Glutaminase, EC 6.3.5.5
   L-Glutamine + H2O => L-Glutamate + Ammonium  (periplasm)
   Genes: M666_RS07465 [WP_024481897_1]

2. Glutamine synthetase, EC 6.3.1.2
   ATP + L-Glutamate + Ammonium => ADP + L-Glutamine + H+ + Phosphate  (cytosol)
   Genes: M666_RS19400 [WP_029445557_1] or M666_RS19395 [WP_029445558_1]

3. Glutaminase, EC 6.3.5.5
   L-Glutamine + H2O => L-Glutamate + Ammonium  (cytosol)
   Genes: M666_RS11585 [WP_029445971_1]

4. Glutamate dehydrogenase  NAD, EC 1.4.1.4
   L-Glutamate + H2O + Nicotinamide adenine dinucleotide => 2-Oxoglutarate + H+ + Nicotinamide adenine dinucleotide - reduced + Ammonium  (cytosol)
   Genes: M666_RS02830 [WP_029445006_1] or gdhA [WP_029447690_1]

5. Glutamate dehydrogenase (NADP), EC 1.4.1.4
   L-Glutamate + H2O + Nicotinamide adenine dinucleotide phosphate <=> 2-Oxoglutarate + H+ + Nicotinamide adenine dinucleotide phosphate - reduced + Ammonium  (cytosol)
   Genes: M666_RS01730 [WP_024479217_1] or gdhA [WP_029447690_1]

6. Glutamate synthase (NADPH), EC 1.4.1.13
   2-Oxoglutarate + L-Glutamine + H+ + Nicotinamide adenine dinucleotide phosphate - reduced => 2 L-Glutamate + Nicotinamide adenine dinucleotide phosphate  (cytosol)
   Genes: gltD [WP_029445244_1] and gltB [WP_029445245_1]

Subsystem: Glutamate metabolism